A KEGG organism pathway
Organism: Klebsiella variicola DSM 15968 (Prokaryotes > Bacteria > Enterobacteria > Klebsiella)
The steps and any description are KEGG's general ones. This genome's genes are matched to them by orthology.

Reaction sequence 1
1. 5-Phospho-alpha-D-ribose 1-diphosphate <=> 1-(5-Phospho-D-ribosyl)-ATP. 1-(5-Phospho-D-ribosyl)-ATP + Diphosphate <=> ATP + 5-Phospho-alpha-D-ribose 1-diphosphate (R01071, EC 2.4.2.17). Catalysed by ATP phosphoribosyltransferase: SP68_06375.
2. 1-(5-Phospho-D-ribosyl)-ATP => Phosphoribosyl-AMP. 1-(5-Phospho-D-ribosyl)-ATP + H2O <=> Phosphoribosyl-AMP + Diphosphate (R04035, EC 3.6.1.31). Catalysed by phosphoribosyl-AMP cyclohydrolase / phosphoribosyl-ATP pyrophosphohydrolase: SP68_06410.
3. Phosphoribosyl-AMP => 5-(5-Phospho-D-ribosylaminoformimino)-1-(5-phosphoribosyl)-imidazole-4-carboxamide. Phosphoribosyl-AMP + H2O <=> 5-(5-Phospho-D-ribosylaminoformimino)-1-(5-phosphoribosyl)-imidazole-4-carboxamide (R04037, EC 3.5.4.19). Catalysed by phosphoribosyl-AMP cyclohydrolase / phosphoribosyl-ATP pyrophosphohydrolase: SP68_06410.
4. 5-(5-Phospho-D-ribosylaminoformimino)-1-(5-phosphoribosyl)-imidazole-4-carboxamide <=> N-(5'-Phospho-D-1'-ribulosylformimino)-5-amino-1-(5''-phospho-D-ribosyl)-4-imidazolecarboxamide (R04640, EC 5.3.1.16). Catalysed by phosphoribosylformimino-5-aminoimidazole carboxamide ribotide isomerase: SP68_06400.
5. N-(5'-Phospho-D-1'-ribulosylformimino)-5-amino-1-(5''-phospho-D-ribosyl)-4-imidazolecarboxamide => D-erythro-1-(Imidazol-4-yl)glycerol 3-phosphate. N-(5'-Phospho-D-1'-ribulosylformimino)-5-amino-1-(5''-phospho-D-ribosyl)-4-imidazolecarboxamide + L-Glutamine <=> D-erythro-1-(Imidazol-4-yl)glycerol 3-phosphate + 1-(5'-Phosphoribosyl)-5-amino-4-imidazolecarboxamide + L-Glutamate (R04558, EC 4.3.2.10). Catalysed by imidazole glycerol-phosphate synthase subunit HisF: SP68_06405; imidazole glycerol-phosphate synthase subunit HisH: SP68_06395.
6. D-erythro-1-(Imidazol-4-yl)glycerol 3-phosphate => 3-(Imidazol-4-yl)-2-oxopropyl phosphate. D-erythro-1-(Imidazol-4-yl)glycerol 3-phosphate <=> 3-(Imidazol-4-yl)-2-oxopropyl phosphate + H2O (R03457, EC 4.2.1.19). Catalysed by imidazoleglycerol-phosphate dehydratase / histidinol-phosphatase: SP68_06390.
7. 3-(Imidazol-4-yl)-2-oxopropyl phosphate <=> L-Histidinol phosphate. L-Histidinol phosphate + 2-Oxoglutarate <=> 3-(Imidazol-4-yl)-2-oxopropyl phosphate + L-Glutamate (R03243, EC 2.6.1.9). Catalysed by histidinol-phosphate aminotransferase: SP68_06385.
8. L-Histidinol phosphate => L-Histidinol. L-Histidinol phosphate + H2O <=> L-Histidinol + Orthophosphate (R03013, EC 3.1.3.15). Catalysed by imidazoleglycerol-phosphate dehydratase / histidinol-phosphatase: SP68_06390.
9. L-Histidinol => L-Histidinal. L-Histidinol + NAD+ <=> L-Histidinal + NADH + H+ (R03012, EC 1.1.1.23). Catalysed by histidinol dehydrogenase: SP68_06380.
10. L-Histidinal => L-Histidine. L-Histidinal + H2O + NAD+ <=> L-Histidine + NADH + H+ (R01163, EC 1.1.1.23). Catalysed by histidinol dehydrogenase: SP68_06380.

Reaction sequence 2 (genes listed for only part of it)
1. L-Histidine => Urocanate. L-Histidine <=> Urocanate + Ammonia (R01168, EC 4.3.1.3). Catalysed by histidine ammonia-lyase: SP68_22515, SP68_25480.
2. Urocanate => 4-Imidazolone-5-propanoate. 4-Imidazolone-5-propanoate <=> Urocanate + H2O (R02914, EC 4.2.1.49). Catalysed by urocanate hydratase: SP68_22510.
3. 4-Imidazolone-5-propanoate => N-Formimino-L-glutamate. 4-Imidazolone-5-propanoate + H2O <=> N-Formimino-L-glutamate (R02288, EC 3.5.2.7). Catalysed by imidazolonepropionase: SP68_22495.
4. N-Formimino-L-glutamate => N-Formyl-L-glutamate. Reaction R02286. No gene is listed for this step.
5. N-Formyl-L-glutamate => L-Glutamate. Reaction R00525. No gene is listed for this step.
  Alternative to steps 4-5: N-Formimino-L-glutamate => L-Glutamate. N-Formimino-L-glutamate + H2O <=> L-Glutamate + Formamide (R02285, EC 3.5.3.8). Catalysed by formiminoglutamase: SP68_22500.

Further reactions
  L-Glutamate + L-Cysteine => gamma-L-Glutamyl-L-cysteine. ATP + L-Glutamate + L-Cysteine <=> ADP + Orthophosphate + gamma-L-Glutamyl-L-cysteine (R00894, EC 6.3.2.2). Catalysed by glutamate---cysteine ligase: SP68_09260.
  Imidazole-4-acetaldehyde => Imidazole-4-acetate. Imidazole-4-acetaldehyde + NAD+ + H2O <=> Imidazole-4-acetate + NADH + H+ (R04065, EC 1.2.1.3). Catalysed by aldehyde dehydrogenase (NAD+): SP68_08255.

The pathway described above: Histidine metabolism - Klebsiella variicola DSM 15968
KEGG pathway kvq00340
Class: Metabolism > Amino acid metabolism

Modules complete in this genome
  Histidine biosynthesis, PRPP => histidine (M00026)
  Histidine degradation, histidine => N-formiminoglutamate => glutamate (M00045)
